Biotin biosynthesis in Desulfosalsimonas propionicica

Class: Cofactor biosynthesis. Proteins placed by automatic annotation (unreviewed entries).

Sub-pathway: 7,8-diaminononanoate from 8-amino-7-oxononanoate (SAM route)
Step 1 of 1: adenosylmethionine--8-amino-7-oxononanoate transaminase (EC 2.6.1.62). Genes: bioA (HNR65_000655, A0A7W0C708)
  (8S)-8-amino-7-oxononanoate + S-adenosyl-L-methionine = S-adenosyl-4-methylsulfanyl-2-oxobutanoate + (7R,8S)-7,8-diammoniononanoate [RHEA:16861]

Sub-pathway: biotin from 7,8-diaminononanoate
Step 1 of 2: dethiobiotin synthase (EC 6.3.3.3). Genes: bioD (HNR65_000657, A0A7W0C707)
  (7R,8S)-7,8-diammoniononanoate + CO2 + ATP = (4R,5S)-dethiobiotin + ADP + phosphate + 3 H(+) [RHEA:15805]
  (7R,8S)-8-amino-7-(carboxyamino)nonanoate + ATP = (4R,5S)-dethiobiotin + ADP + phosphate + H(+) [RHEA:63684]
Step 2 of 2: biotin synthase (EC 2.8.1.6). Genes: bioB (HNR65_001297, A0A7W0HKD9)
  (4R,5S)-dethiobiotin + (sulfur carrier)-SH + 2 reduced [2Fe-2S]-[ferredoxin] + 2 S-adenosyl-L-methionine = (sulfur carrier)-H + biotin + 2 5'-deoxyadenosine + 2 L-methionine + 2 oxidized [2Fe-2S]-[ferredoxin] [RHEA:22060]
